Organism: Rattus norvegicus (translated from human by orthology)
Evidence: text mining, prediction, high-throughput screens or automatic expansion of pathway diagrams; not curated as such by hand

Text-mined or predicted regulation:
- Transcription factors without a cited paper, each regulates transcription of [this gene product]: A0A8I5ZMQ8, Zfp263 [PAZAR, ReMap, DoRothEA confidence B]; A6IHU9, Egr1, Esr1, Fos, Foxa1, Gata3, Hnf4a, Runx1, Tfap2c [PAZAR, DoRothEA confidence D]; Ascl1, Ebf1, Prdm14, Znf143, Znf24 [ReMap, DoRothEA confidence D]

Target: Igsf21
Identifier: M0RAS4
Protein name: Immunoglobulin superfamily member 21